# Phytohormone action > brassinosteroid > perception and signal transduction > receptor complex > receptor protein kinase (BRI/BRL)

Organism: Davidia involucrata
Source: MapMan bin assignment (PLAZA 5.0)

Genes assigned to this bin (6):
Dinv42530 Dinv04770 Dinv20550 Dinv19462 Dinv07308 Dinv20492

Identifier: 11.3.2.1.1
Parent bin: Phytohormone action > brassinosteroid > perception and signal transduction > receptor complex
